Organism: Leuconostoc mesenteroides subsp. mesenteroides ATCC 8293. Proteins placed by automatic annotation (unreviewed entries).

Other members. Genes: LEUM_1420 (Q03WA9)

Pathway: dTDP-L-rhamnose biosynthesis (carbohydrate biosynthesis) in Leuconostoc mesenteroides subsp. mesenteroides ATCC 8293.
